# Lipid metabolism > lipid degradation > phospholipase activities > phospholipase A2 activities > phospholipase A2 (pPLA2-II)

Organism: Spirodela polyrhiza
Source: MapMan bin assignment (PLAZA 5.0)

Genes assigned to this bin (4):
Spipo0G0064500 Spipo0G0064600 Spipo0G0066200 Spipo15G0018500

Identifier: 5.7.2.2.3
Parent bin: Lipid metabolism > lipid degradation > phospholipase activities > phospholipase A2 activities
